CTP biosynthesis via de novo pathway in Loktanella fryxellensis

Class: Pyrimidine metabolism. Proteins placed by automatic annotation (unreviewed entries).

Sub-pathway: UDP from UMP (UMPK route)
Step 1 of 1: UMP kinase (EC 2.7.4.22). Genes: pyrH (SAMN04488003_12520, A0A1H8ICH6)
  UMP + ATP = UDP + ADP [RHEA:24400]

Sub-pathway: CTP from UDP
Step 2 of 2: CTP synthase (glutamine hydrolyzing) (EC 6.3.4.2). Genes: pyrG (SAMN04488003_11120, A0A1H8EN89)
  UTP + L-glutamine + ATP + H2O = CTP + L-glutamate + ADP + phosphate + 2 H(+) [RHEA:26426]
  UTP + NH4(+) + ATP = CTP + ADP + phosphate + 2 H(+) [RHEA:16597]
  L-glutamine + H2O = L-glutamate + NH4(+) [RHEA:15889]
